One subsystem of AGORA2 Acinetobacter guillouiae MSP4 18, a genome-scale metabolic model of Acinetobacter guillouiae MSP4 18, version 2.01: 4 reactions and 3 genes.

reaction | equation | compartment | EC | gene rule | PMID
Adenine Phosphoribosyltransferase | Adenine + 5-Phospho-alpha-D-ribose 1-diphosphate → AMP + Diphosphate | cytosol | 2.4.2.7, 2.4.2.8 | L291_RS13465 | -
Guanine Phosphoribosyltransferase | Guanine + 5-Phospho-alpha-D-ribose 1-diphosphate → GMP + Diphosphate | cytosol | 2.4.2.22, 2.4.2.7, 2.4.2.8 | L291_RS21105 | -
Hypoxanthine Phosphoribosyltransferase (Hypoxanthine) | Hypoxanthine + 5-Phospho-alpha-D-ribose 1-diphosphate → IMP + Diphosphate | cytosol | 2.4.2.8 | L291_RS21105 | -
uracil phosphoribosyltransferase | 5-Phospho-alpha-D-ribose 1-diphosphate + uracil → Diphosphate + UMP | cytosol | 2.4.2.9 | unknown gene and L291_RS06445 | -

Genes: L291_RS13465, L291_RS21105, L291_RS06445

Subsystem: Nucleotide salvage pathway